Organism: Duncaniella dubosii. Proteins placed by automatic annotation (unreviewed entries).

Sub-pathway: phenylpyruvate from prephenate
Step 1 of 1: prephenate dehydratase (EC 4.2.1.51). Genes: E7747_10650 (A0A4P7W3U6)
  prephenate + H(+) = 3-phenylpyruvate + CO2 + H2O [RHEA:21648]

Pathway: L-phenylalanine biosynthesis (amino-acid biosynthesis) in Duncaniella dubosii.
